# Vesicle trafficking > post-Golgi trafficking > coat protein recruiting > ARF-GTPase activation > class II ARF-GAP protein

Organism: Arabidopsis thaliana
Source: MapMan bin assignment (PLAZA 5.0)

Genes assigned to this bin (7):
- AGD7 (ARF-GAP domain 7)
- AGD15 (ARF-GAP domain 15)
- AGD5 (ARF-GAP domain 5)
- AGD8 (ARF-GAP domain 8)
- RPA (root and pollen arfgap)
- AGD6 (ARF-GAP domain 6)
- AGD9 (ARF-GAP domain 9)

Identifier: 22.3.2.3.2
Parent bin: Vesicle trafficking > post-Golgi trafficking > coat protein recruiting > ARF-GTPase activation
